Pyrimidine metabolism in unclassified Coriobacteriia (metagenomic species pangenome msp_0518)
Subsystem of Gut microbiome atlas model msp_0518, a genome-scale metabolic model of unclassified Coriobacteriia (metagenomic species pangenome msp_0518). It holds 32 reactions.
The model file names no subsystems; reactions are grouped by the subsystem or pathway that their identifiers have in BiGG, VMH, KEGG or MetaCyc, so a group may be only a fragment of its pathway.

- ATP + 2'-Deoxy-5-hydroxymethylcytidine-5'-diphosphate <=> ADP + 2'-Deoxy-5-hydroxymethylcytidine-5'-triphosphate in the cytosol. rxn00107 (EC 2.7.4.6), no gene assigned.
- ATP + UDP <=> ADP + UTP in the cytosol. ATP:nucleoside-diphosphate phosphatransferase (EC 2.7.4.6), no gene assigned.
- ATP + NH3 + UTP <=> ADP + Phosphate + CTP + 2 H+ in the cytosol. UTP:ammonia ligase(ADP-forming) (EC 6.3.4.2), no gene assigned.
- ATP + CDP <=> ADP + CTP in the cytosol. ATP:nucleoside-diphosphate phosphatransferase (EC 2.7.4.6), no gene assigned.
- H2O + ATP + L-Glutamine + UTP => ADP + Phosphate + L-Glutamate + CTP + 2 H+ in the cytosol. UTP:ammonia ligase(ADP-forming) (EC 6.3.4.2), no gene assigned.
- UTP + trdrd => H2O + dUTP + trdox in the cytosol. Ribonucleotide reductase: UTP (EC 1.17.4.2), no gene assigned.
- H2O + dUTP => PPi + dUMP in the cytosol. dUTP nucleotidohydrolase (EC 3.6.1.19, 3.6.1.23), no gene assigned.
- ATP + dUMP <=> ADP + dUDP in the cytosol. ATP:dTMP phosphotransferase (EC 2.7.4.4, 2.7.4.9), no gene assigned.
- ATP + dUDP <=> ADP + dUTP in the cytosol. ATP:nucleoside-diphosphate phosphatransferase (EC 2.7.4.6), no gene assigned.
- H2O + dUMP => Phosphate + H+ + Deoxyuridine in the cytosol. 5'-nucleotidase (dUMP) (EC 3.1.3.5, 3.1.3.5), no gene assigned.
- ATP + Deoxyuridine => ADP + dUMP in the cytosol. ATP:deoxyuridine 5'-phosphotransferase (EC 2.7.1.21), no gene assigned.
- Phosphate + H+ + Deoxyuridine <=> Uracil + deoxyribose-1-phosphate in the cytosol. deoxyuridine:orthophosphate 2-deoxy-D-ribosyltransferase (EC 2.4.2.1, 2.4.2.4, 2.4.2.23, 2.4.2.2), no gene assigned.
- Uracil + PRPP => PPi + UMP in the cytosol. UMP:pyrophosphate phosphoribosyltransferase (EC 2.4.2.9), no gene assigned.
- ATP + UMP <=> ADP + UDP in the cytosol. ATP:nucleoside-phosphate phosphotransferase (EC 2.7.4.4, 2.7.4.14, 2.7.4.22, 2.7.4.-), no gene assigned.
- H2O + UMP => Phosphate + H+ + Uridine in the cytosol. Uridine 5'-monophosphate phosphohydrolase (EC 3.1.3.5, 3.1.3.5), no gene assigned.
- H+ + Orotidylic acid <=> CO2 + UMP in the cytosol. Orotidine-5'-phosphate carboxy-lyase (EC 4.1.1.23), no gene assigned.
- H2O + CMP <=> ribose-5-phosphate + Cytosine in the cytosol. Cytidine-5'-monophosphate phosphoribo(deoxyribo)hydrolase (EC 3.2.2.10), no gene assigned.
- H2O + CMP => Phosphate + H+ + Cytidine in the cytosol. Cytidine-5'-monophosphate phosphohydrolase (EC 3.1.3.5, 3.1.3.5), no gene assigned.
- ATP + CMP <=> ADP + CDP in the cytosol. ATP:CMP phosphotransferase (EC 2.7.4.14), no gene assigned.
- H2O + 2 ATP + L-Glutamine + H2CO3 => 2 ADP + Phosphate + L-Glutamate + H+ + Carbamoylphosphate in the cytosol. Carbon-dioxide:L-glutamine amido-ligase (ADP-forming, (EC 6.3.5.5), no gene assigned.
- L-Aspartate + Carbamoylphosphate => Phosphate + 2 H+ + N-Carbamoyl-L-aspartate in the cytosol. Carbamoyl-phosphate:L-aspartate carbamoyltransferase (EC 2.1.3.2), no gene assigned.
- H2O + S-Dihydroorotate <=> H+ + N-Carbamoyl-L-aspartate in the cytosol. (S)-Dihydroorotate amidohydrolase (EC 3.5.2.3), no gene assigned.
- H2O + 2 H+ + 3-Ureidopropanoate => CO2 + NH3 + beta-Alanine in the cytosol. N-Carbamoyl-beta-alanine amidohydrolase (EC 3.5.1.6), no gene assigned.
- NADH + H+ + Orotate => NAD + S-Dihydroorotate in the cytosol. (S)-Dihydroorotate:(acceptor) oxidoreductase (EC 1.3.1.14, 1.3.99.11, 1.3.3.2), no gene assigned.
- PRPP + Orotate => PPi + Orotidylic acid in the cytosol. Orotidine-5'-phosphate:pyrophosphate phosphoribosyltransferase (EC 2.4.2.10), no gene assigned.
- ATP + dTMP <=> ADP + dTDP in the cytosol. ATP:dTMP phosphotransferase (EC 2.7.4.12, 2.7.4.9), no gene assigned.
- H2O + 2',3'-Cyclic UMP => 3'-UMP in the cytosol. 2',3'-Cyclic UMP 3'-nucleotidohydrolase (EC 3.1.4.16), no gene assigned.
- H2O + 3'-UMP => Phosphate + H+ + Uridine in the cytosol. Uridine 3'-monophosphate phosphohydrolase (EC 3.1.3.6), no gene assigned.
- H2O + 2',3'-Cyclic CMP => 3'-CMP in the cytosol. 2',3'-Cyclic CMP 3'-nucleotidohydrolase (EC 3.1.4.16), no gene assigned.
- H2O + 3'-CMP => Phosphate + H+ + Cytidine in the cytosol. Cytidine 3'-phosphate phosphohydrolase (EC 3.1.3.6), no gene assigned.
- H2O + 2 H+ + 3-Ureidoisobutyrate => CO2 + NH3 + 3-Aminoisobutanoate in the cytosol. 3-Ureidoisobutyrate amidohydrolase (EC 3.5.1.6), no gene assigned.
- NADP + trdrd => NADPH + H+ + trdox in the cytosol. TRDR (EC 1.6.4.5, 1.8.1.9), no gene assigned.